Organism: Paenibacillus polymyxa SC2, genome GCF_000164985.3 (Bacilli); 6 of 9 orthologous groups of one pathway present.

- UbiA, 4-hydroxybenzoate polyprenyltransferase (COG0382; EC 2.5.1.39): PPSC2_RS43340 (WP_013371678.1, 290 aa)
- UbiD, 3-polyprenyl-4-hydroxybenzoate decarboxylase catalytic subunit (COG0043; EC 4.1.1.98): PPSC2_RS30860 (WP_043885860.1, 472 aa), PPSC2_RS49240 (WP_013372915.1, 588 aa)
- UbiX, 3-polyprenyl-4-hydroxybenzoate decarboxylase partner subunit (COG0163; EC 2.5.1.129): PPSC2_RS30855 (WP_013369033.1, 196 aa), PPSC2_RS43335 (WP_013371677.1, 219 aa)
- UbiH, 2-polyprenyl-6-methoxyphenol hydroxylase (COG0654; EC 1.14.13.240): PPSC2_RS30275 (WP_013368940.1, 499 aa), PPSC2_RS50620 (WP_013373186.1, 365 aa)
- AarF, Probable protein kinase of UbiI (COG0661): PPSC2_RS52345 (WP_013373512.1, 556 aa)
- UbiG, 2-polyprenyl-6-hydroxyphenol methylase (COG2227; EC 2.1.1.222): PPSC2_RS33440 (WP_013369577.1, 479 aa), PPSC2_RS35640 (WP_013370051.1, 314 aa), PPSC2_RS36885 (WP_013370322.1, 949 aa), PPSC2_RS36890 (WP_013370323.1, 220 aa), PPSC2_RS39960 (WP_013370967.1, 277 aa), PPSC2_RS46240 (WP_016324585.1, 235 aa), PPSC2_RS46410 (WP_013372320.1, 270 aa), PPSC2_RS50600 (WP_013373182.1, 209 aa), PPSC2_RS51705 (WP_016324804.1, 412 aa), PPSC2_RS57695 (WP_013372758.1, 287 aa)
Not found in this genome: UbiC (COG3161), COQ7 (COG2941), COQ4 (COG5031)

Pathway or system: Ubiquinone biosynthesis.
